Organism: Mycoplasma miroungigenitalium. Proteins placed by automatic annotation (unreviewed entries).

Member: acyl phosphate:glycerol-3-phosphate acyltransferase (EC 2.3.1.275). Genes: plsY (HLA87_00610, A0A6M4JE13)
  an acyl phosphate + sn-glycerol 3-phosphate = a 1-acyl-sn-glycero-3-phosphate + phosphate [RHEA:34075]
Member: phosphate acyltransferase (EC 2.3.1.274). Genes: plsX (HLA87_00990, A0A6M4J8P1)
  a fatty acyl-[ACP] + phosphate = an acyl phosphate + holo-[ACP] [RHEA:42292]

Pathway: phospholipid metabolism (lipid metabolism) in Mycoplasma miroungigenitalium.
